Organism: Psychrobacter phenylpyruvicus. Proteins placed by automatic annotation (unreviewed entries).

Sub-pathway: AMP from IMP
Step 1 of 2: adenylosuccinate synthase (EC 6.3.4.4). Genes: purA (NCTC10526_00512, A0A379LIB0)
  IMP + L-aspartate + GTP = N(6)-(1,2-dicarboxyethyl)-AMP + GDP + phosphate + 2 H(+) [RHEA:15753]
Step 2 of 2: adenylosuccinate lyase (EC 4.3.2.2). Genes: purB (NCTC10526_01416, A0A379LKC9)
  N(6)-(1,2-dicarboxyethyl)-AMP = fumarate + AMP [RHEA:16853]
  (2S)-2-[5-amino-1-(5-phospho-beta-D-ribosyl)imidazole-4-carboxamido]succinate = 5-amino-1-(5-phospho-beta-D-ribosyl)imidazole-4-carboxamide + fumarate [RHEA:23920]

Pathway: AMP biosynthesis via de novo pathway (purine metabolism) in Psychrobacter phenylpyruvicus.
